DTTP biosynthesis in Neorickettsia findlayensis

Class: Pyrimidine metabolism. Proteins placed by automatic annotation (unreviewed entries).

Member: thymidylate synthase (FAD) (EC 2.1.1.148). Genes: thyX (GP480_00600, A0A6P1G920)
  dUMP + (6R)-5,10-methylene-5,6,7,8-tetrahydrofolate + NADPH + H(+) = dTMP + (6S)-5,6,7,8-tetrahydrofolate + NADP(+) [RHEA:29043]
